# metoprolol pharmacodynamics pathway

Organism: Canis lupus familiaris
Source: Rat Genome Database Pathway Ontology annotations
Evidence codes: ISO sequence orthology

The pathway of metoprolol-target interaction and of the biochemical or physiological responses to drug. The drug is a selective antagonist of beta adrenergic type 1 receptor. Genetic variations can cause differences in the response of the organism to the drug.

Genes annotated directly: ISO from SMPDB (59):
KCNK1, PRKACA, TNNI2, CACNA2D2, ATP1B1, KCNQ1, KCND3, PLCB1, SNTB2, ABCC9, HCN4, DLG1, ATP1A1, RYR2, KCNJ11, KCNE1, ATP1A3, KCNJ2, KCNH2, ITPR1, CALM1, ATP1B4, KCNJ8, ADRB1, TNNC1,
TNNI3, KCNJ5, TPM2, ATP2A2, CACNA1H, TNNT2, AGTR1, TNNT1, ABCC8, MYLK, ATP1B2, SCN5A, TNNC2, PRKAR1A, KCNJ4, SNTA1, SNTB1, KCNA5, KCNE2, KCNIP2, CACNA1C, SLC8A1, FXYD2, KCNJ3, PLN,
ATP1A4, ALG10, CACNB1, ATP1B3, TNNI1, CHRM2, TPM1, TNNT3, CACNA1G

Identifier: PW:0001930
Parent terms: is a metoprolol drug pathway
